Pathway: Novobiocin biosynthesis - Corynebacterium phocae
KEGG pathway cpho00401
Organism: Corynebacterium phocae (Prokaryotes > Bacteria > Actinomycetota > Corynebacterium)
Projected from a reference pathway through KEGG orthologs, so not all of it need apply to this organism.
Class: Metabolism > Biosynthesis of other secondary metabolites

[Reactions]
  L-Tyrosine <=> 3-(4-Hydroxyphenyl)pyruvate. L-Tyrosine + 2-Oxoglutarate <=> 3-(4-Hydroxyphenyl)pyruvate + L-Glutamate (R00734, EC 2.6.1.9). Catalysed by histidinol-phosphate aminotransferase: CPHO_04470, CPHO_00760, CPHO_12120.
  Prephenate => 3-(4-Hydroxyphenyl)pyruvate. Prephenate + NAD+ <=> 3-(4-Hydroxyphenyl)pyruvate + CO2 + NADH + H+ (R01728, EC 1.3.1.12). Catalysed by prephenate dehydrogenase: CPHO_00800.
